One subsystem of AGORA2 Bifidobacterium adolescentis ERR2230053, a genome-scale metabolic model of Bifidobacterium adolescentis ERR2230053, version 2.01: 21 reactions and 21 genes.

reaction | equation | compartment | EC | gene rule | PMID
(R)-2,3-Dihydroxy-3-methylpentanoate:NADP+ oxidoreductase | (R)-2,3-Dihydroxy-3-methylpentanoate + NADP+ <=> (R)-3-Hydroxy-3-methyl-2-oxopentanoate + H+ + NADPH | cytosol | 1.1.1.86 | ERR2230053.contigs.RAST.CDS.334 or ERR2230053.contigs.RAST.CDS.387 or ERR2230053.contigs.RAST.CDS.3388 or ERR2230053.contigs.RAST.CDS.336 or ERR2230053.contigs.RAST.CDS.3389 | -
(S)-2-Aceto-2-hydroxybutanoate isomerase | (S)-2-Aceto-2-hydroxybutanoate <=> (R)-3-Hydroxy-3-methyl-2-oxopentanoate | cytosol | 1.1.1.86, 5.4.99.3 | ERR2230053.contigs.RAST.CDS.3388 or ERR2230053.contigs.RAST.CDS.3389 or ERR2230053.contigs.RAST.CDS.336 or ERR2230053.contigs.RAST.CDS.387 or ERR2230053.contigs.RAST.CDS.334 | -
dihydroxy-acid dehydratase (2,3-dihydroxy-3-methylbutanoate) | (R)-2,3-Dihydroxy-3-methylbutanoate => 3-methyl-2-oxobutanoate + H2O | cytosol | 4.2.1.9 | ERR2230053.contigs.RAST.CDS.2901 | -
3-methyl-2-oxobutanoate synthase | 3-Carboxy-3-hydroxy-4-methylpentanoate + CoA + H+ <=> 3-methyl-2-oxobutanoate + Acetyl-CoA + H2O | cytosol | 2.3.3.13, 4.1.3.12 | ERR2230053.contigs.RAST.CDS.3312 or ERR2230053.contigs.RAST.CDS.53 | -
Valine Transaminase | 2-Oxoglutarate + L-valine <=> 3-methyl-2-oxobutanoate + L-glutamate | cytosol | 2.6.1.42, 2.6.1.6 | ERR2230053.contigs.RAST.CDS.2194 or ERR2230053.contigs.RAST.CDS.1040 or ERR2230053.contigs.RAST.CDS.41 | -
Valine-pyruvate aminotransferase, reversible | Pyruvate + L-valine <=> 3-methyl-2-oxobutanoate + L-alanine | cytosol | 2.6.1.66 | ERR2230053.contigs.RAST.CDS.1489 or ERR2230053.contigs.RAST.CDS.2463 | -
Isoleucine Transaminase | 2-Oxoglutarate + L-isoleucine <=> 3-methyl-2-oxopentanoate + L-glutamate | cytosol | 2.6.1.42 | ERR2230053.contigs.RAST.CDS.41 or ERR2230053.contigs.RAST.CDS.2194 or ERR2230053.contigs.RAST.CDS.1040 | -
2-oxoisovalerate dehydrogenase (acylating; 3-methyl-2-oxopentanoate) | 3-methyl-2-oxopentanoate + CoA + NAD+ => 2-methylbutanoyl-CoA(4-) + CO2 + NADH | cytosol | 1.2.1.25 | - | -
Leucine Transaminase | 2-Oxoglutarate + L-leucine <=> 4-methyl-2-oxopentanoate + L-glutamate | cytosol | 2.6.1.42, 2.6.1.6, 2.6.1.67 | ERR2230053.contigs.RAST.CDS.41 or ERR2230053.contigs.RAST.CDS.2194 or ERR2230053.contigs.RAST.CDS.1040 | -
2-oxoisovalerate dehydrogenase (acylating; 4-methyl-2-oxopentaoate) | 4-methyl-2-oxopentanoate + CoA + NAD+ <=> CO2 + Isovaleryl-CoA + NADH | cytosol | 1.2.1.25 | - | -
Dihydroxy-acid dehydratase (2,3-dihydroxy-3-methylpentanoate) | (R)-2,3-Dihydroxy-3-methylpentanoate => 3-methyl-2-oxopentanoate + H2O | cytosol | 4.2.1.9 | ERR2230053.contigs.RAST.CDS.2901 | -
3 hydroxyisobutyrate dehydrogenase | 3-hydroxy-2-methylpropanoate + NAD+ => 2-methyl-3-oxopropanoate + H+ + NADH | cytosol | 1.1.1.31 | ERR2230053.contigs.RAST.CDS.290 | -
3-isopropylmalate dehydrogenase (EC 1.1.1.85) | 3-Carboxy-2-hydroxy-4-methylpentanoate + NAD+ <=> 3-Carboxy-4-methyl-2-oxopentanoate + H+ + NADH | cytosol | 1.1.1.85 | ERR2230053.contigs.RAST.CDS.720 or ERR2230053.contigs.RAST.CDS.1873 | -
3-isopropylmalate dehydratase | 3-Carboxy-2-hydroxy-4-methylpentanoate <=> 2-Isopropylmaleate + H2O | cytosol | 4.2.1.33 | ERR2230053.contigs.RAST.CDS.3277 or (ERR2230053.contigs.RAST.CDS.1440 or ERR2230053.contigs.RAST.CDS.3278) or (ERR2230053.contigs.RAST.CDS.3277 and (ERR2230053.contigs.RAST.CDS.3278 or ERR2230053.contigs.RAST.CDS.1440)) | -
2-isopropylmalate hydratase | 2-Isopropylmaleate + H2O <=> 3-Carboxy-3-hydroxy-4-methylpentanoate | cytosol | 4.2.1.33 | ERR2230053.contigs.RAST.CDS.3277 or (ERR2230053.contigs.RAST.CDS.3278 or ERR2230053.contigs.RAST.CDS.1440) or (ERR2230053.contigs.RAST.CDS.3277 and (ERR2230053.contigs.RAST.CDS.3278 or ERR2230053.contigs.RAST.CDS.1440)) | -
ketol-acid reductoisomerase (2,3-dihydroxy-3-methylbutanoate) | (R)-2,3-Dihydroxy-3-methylbutanoate + NADP+ <=> (S)-2-Acetolactate + H+ + NADPH | cytosol | 1.1.1.86 | ERR2230053.contigs.RAST.CDS.334 or ERR2230053.contigs.RAST.CDS.387 or ERR2230053.contigs.RAST.CDS.3388 or ERR2230053.contigs.RAST.CDS.3389 or ERR2230053.contigs.RAST.CDS.336 | -
2-Acetolactate pyruvate-lyase (carboxylating) | (S)-2-Acetolactate + Thiamine diphosphate <=> Hydroxy ethyl Thiamin diphosphate + Pyruvate | cytosol | 2.2.1.6 | ERR2230053.contigs.RAST.CDS.3232 and ERR2230053.contigs.RAST.CDS.3231 | -
(S)-2-Aceto-2-hydroxybutanoate pyruvate-lyase (carboxylating) | 2-Oxobutanoate + Hydroxy ethyl Thiamin diphosphate <=> (S)-2-Aceto-2-hydroxybutanoate + Thiamine diphosphate | cytosol | 2.2.1.6 | ERR2230053.contigs.RAST.CDS.3232 and ERR2230053.contigs.RAST.CDS.3231 | -
pyruvatethiamin diphosphate acetaldehydetransferase | H+ + Pyruvate + Thiamine diphosphate => CO2 + Hydroxy ethyl Thiamin diphosphate | cytosol | 2.2.1.6 | ERR2230053.contigs.RAST.CDS.3231 and ERR2230053.contigs.RAST.CDS.3232 | -
(S)-2-Acetolactate isomerase | (S)-2-Acetolactate <=> 2-Oxo-3-hydroxyisovalerate | cytosol | 5.4.99.3, 1.1.1.86 | ERR2230053.contigs.RAST.CDS.3389 or ERR2230053.contigs.RAST.CDS.336 or ERR2230053.contigs.RAST.CDS.3388 or ERR2230053.contigs.RAST.CDS.334 or ERR2230053.contigs.RAST.CDS.387 | -
ketol-acid reductoisomerase (2,3-dihydroxy-3-methylbutanoate) | (R)-2,3-Dihydroxy-3-methylbutanoate + NADP+ <=> 2-Oxo-3-hydroxyisovalerate + H+ + NADPH | cytosol | 1.1.1.86 | ERR2230053.contigs.RAST.CDS.336 or ERR2230053.contigs.RAST.CDS.3389 or ERR2230053.contigs.RAST.CDS.3388 or ERR2230053.contigs.RAST.CDS.334 or ERR2230053.contigs.RAST.CDS.387 | -

Genes: ERR2230053.contigs.RAST.CDS.334, ERR2230053.contigs.RAST.CDS.387, ERR2230053.contigs.RAST.CDS.3388, ERR2230053.contigs.RAST.CDS.336, ERR2230053.contigs.RAST.CDS.3389, ERR2230053.contigs.RAST.CDS.3312, ERR2230053.contigs.RAST.CDS.53, ERR2230053.contigs.RAST.CDS.3232, ERR2230053.contigs.RAST.CDS.3231, ERR2230053.contigs.RAST.CDS.2901, ERR2230053.contigs.RAST.CDS.290, ERR2230053.contigs.RAST.CDS.41, ERR2230053.contigs.RAST.CDS.2194, ERR2230053.contigs.RAST.CDS.1040, ERR2230053.contigs.RAST.CDS.720, ERR2230053.contigs.RAST.CDS.1873, ERR2230053.contigs.RAST.CDS.3277, ERR2230053.contigs.RAST.CDS.1440, ERR2230053.contigs.RAST.CDS.3278, ERR2230053.contigs.RAST.CDS.1489, ERR2230053.contigs.RAST.CDS.2463

Subsystem: Valine, leucine, and isoleucine metabolism